Organism: Candidatus Accumulibacter adjunctus. Proteins placed by automatic annotation (unreviewed entries).

Sub-pathway: isopentenyl diphosphate from 1-deoxy-D-xylulose 5-phosphate
Step 1 of 6: 1-deoxy-D-xylulose-5-phosphate reductoisomerase (EC 1.1.1.267). Genes: dxr (AW08_02842, A0A011NMC7)
  2-C-methyl-D-erythritol 4-phosphate + NADP(+) = 1-deoxy-D-xylulose 5-phosphate + NADPH + H(+) [RHEA:13717]
Step 2 of 6: 2-C-methyl-D-erythritol 4-phosphate cytidylyltransferase (EC 2.7.7.60). Genes: ispD (AW08_00725, A0A011NWA9)
  2-C-methyl-D-erythritol 4-phosphate + CTP + H(+) = 4-CDP-2-C-methyl-D-erythritol + diphosphate [RHEA:13429]
Step 3 of 6: 4-(cytidine 5'-diphospho)-2-C-methyl-D-erythritol kinase (EC 2.7.1.148). Genes: ispE (AW08_01879, A0A011NSQ5)
  4-CDP-2-C-methyl-D-erythritol + ATP = 4-CDP-2-C-methyl-D-erythritol 2-phosphate + ADP + H(+) [RHEA:18437]
Step 4 of 6: 2-C-methyl-D-erythritol 2,4-cyclodiphosphate synthase (EC 4.6.1.12). Genes: ispF (AW08_00726, A0A011N1X8)
  4-CDP-2-C-methyl-D-erythritol 2-phosphate = 2-C-methyl-D-erythritol 2,4-cyclic diphosphate + CMP [RHEA:23864]
Step 5 of 6: (E)-4-hydroxy-3-methylbut-2-enyl-diphosphate synthase (flavodoxin) (EC 1.17.7.3). Genes: ispG (AW08_01966, A0A011NSA8)
  (2E)-4-hydroxy-3-methylbut-2-enyl diphosphate + oxidized [flavodoxin] + H2O + 2 H(+) = 2-C-methyl-D-erythritol 2,4-cyclic diphosphate + reduced [flavodoxin] [RHEA:43604]
Step 6 of 6: 4-hydroxy-3-methylbut-2-enyl diphosphate reductase (EC 1.17.7.4). Genes: ispH (AW08_01042, A0A011NVS6)
  dimethylallyl diphosphate + 2 oxidized [2Fe-2S]-[ferredoxin] + H2O = (2E)-4-hydroxy-3-methylbut-2-enyl diphosphate + 2 reduced [2Fe-2S]-[ferredoxin] + 2 H(+) [RHEA:24825]
  isopentenyl diphosphate + 2 oxidized [2Fe-2S]-[ferredoxin] + H2O = (2E)-4-hydroxy-3-methylbut-2-enyl diphosphate + 2 reduced [2Fe-2S]-[ferredoxin] + 2 H(+) [RHEA:24488]

Pathway: isopentenyl diphosphate biosynthesis via DXP pathway (isoprenoid biosynthesis) in Candidatus Accumulibacter adjunctus.
